Path2Models BMID000000141901: Steroid biosynthesis
Organism: Cupriavidus pinatubonensis (strain JMP134 / LMG 1197)
3 reactions and 4 genes.
The model assigns no subsystems; reactions are grouped by the KEGG pathway of their KEGG reaction, so a group may be only a fragment of its pathway. Arrows are two-way because the pipeline did not curate directions.

1. farnesyl-diphosphate:farnesyl-diphosphate farnesyltransferase (MNXR59177_i), EC 2.5.1.-, 2.5.1.103, 2.5.1.21, 2.5.1.96
   2 Farnesyl diphosphate ⇌ diphosphate(3-) + presqualene diphosphate  (intracellular)
   Genes: Reut_A3084 or MetaCyc_GIW3_5030_MONOMER or MetaCyc_GIW3_1385_MONOMER or MetaCyc_GIW3_3137_MONOMER

2. presqualene-diphosphate diphosphate-lyase (reducing, squalene-forming) (MNXR8602_i), EC 1.3.1.-, 1.3.1.96, 2.5.1.21
   H(+) + presqualene diphosphate + NADPH ⇌ diphosphate(3-) + squalene + NADP(+)  (intracellular)
   Genes: Reut_A3084 or MetaCyc_GIW3_5030_MONOMER or MetaCyc_GIW3_1385_MONOMER or MetaCyc_GIW3_3137_MONOMER

3. squalene,NADPH:oxygen oxidoreductase (2,3-epoxidizing) (MNXR4898_i), EC 1.14.13.132, 1.14.99.7
   H(+) + squalene + dioxygen + NADPH ⇌ (S)-2,3-epoxysqualene + H2O + NADP(+)  (intracellular)

Genes: Reut_A3084, MetaCyc_GIW3_5030_MONOMER, MetaCyc_GIW3_1385_MONOMER, MetaCyc_GIW3_3137_MONOMER